Organism: Spirodela polyrhiza
Source: MapMan bin assignment (MapMan store resource 545)

Genes assigned to this bin (1):
- spipo19g0014400

MapMan bin: Cell division > meiotic recombination > meiotic double strand break initiation > meiotic topoisomerase-VI complex > component b/MTOP6b
Identifier: 13.3.2.1.2
Parent bin: Cell division > meiotic recombination > meiotic double strand break initiation > meiotic topoisomerase-VI complex
